Organism: Malus domestica. Proteins placed by automatic annotation (unreviewed entries).

Member: L-gulonolactone oxidase (EC 1.1.3.8). Genes: DVH24_012342 (A0A498HMD1), DVH24_020857 (A0A498JCI5), DVH24_011968 (A0A498JFX1), DVH24_005411 (A0A498KIW4)
  L-gulono-1,4-lactone + O2 = L-ascorbate + H2O2 + H(+) [RHEA:32363]
Other members. Genes: GalLDH (A6ZEA2), C0LQA3, DVH24_019689 (A0A498I5P1), DVH24_004890 (A0A498IBY1)

Pathway: L-ascorbate biosynthesis (cofactor biosynthesis) in Malus domestica.
